Target: Nab1
Organism: Rattus norvegicus (translated from human by orthology)
Identifier: Q62722
Protein name: NGFI-A-binding protein 1

Regulation collected from pathway and interaction resources:
- A0A0G2JSI8 regulates transcription of Nab1 [HTRIdb; PMID 20610535]
- Egr1 regulates transcription of Nab1 [ENCODE-proximal, JASPAR, PAZAR, DoRothEA confidence C; PMID 20690147]
- Foxp3 regulates transcription of Nab1 [HTRIdb; PMID 20554955]